Organism: Salinihabitans flavidus. Proteins placed by automatic annotation (unreviewed entries).

Member: UDP-glucose 4-epimerase (EC 5.1.3.2). Genes: SAMN04490248_11420 (A0A1H8T2Z5), SAMN04490248_12410 (A0A1H8V0L4)
  UDP-alpha-D-glucose = UDP-alpha-D-galactose [RHEA:22168]

Pathway: galactose metabolism (carbohydrate metabolism) in Salinihabitans flavidus.
